L-arginine degradation via ADI pathway in Actinomadura chibensis

Class: Amino-acid degradation. Proteins placed by automatic annotation (unreviewed entries).

Sub-pathway: carbamoyl phosphate from L-arginine
Step 1 of 2: arginine deiminase (EC 3.5.3.6). Genes: arcA (FXF69_36575, A0A5D0N9Q6), arcA (FXF69_09970, A0A5D0NZE0)
  L-arginine + H2O = L-citrulline + NH4(+) [RHEA:19597]
